(S)-allantoin degradation in Vreelandella aquamarina

Class: Nitrogen metabolism. Proteins placed by automatic annotation (unreviewed entries).

Member: ureidoglycolate lyase (EC 4.3.2.3). Genes: allA (HMEPL2_15580, A0A6F8XDQ3)
  (S)-ureidoglycolate = urea + glyoxylate [RHEA:11304]
